Organism: Babesia bigemina. Proteins placed by automatic annotation (unreviewed entries).

Other members. Genes: BBBOND_0301110 (A0A061D687), BBBOND_0310460 (A0A061D9B9)

Pathway: 5-methoxycarbonylmethyl-2-thiouridine-tRNA biosynthesis (trna modification) in Babesia bigemina.
